A KEGG organism pathway
Organism: Sphingomonas alpina (Prokaryotes > Bacteria > Alphaproteobacteria > Sphingomonas)
Projected from a reference pathway through KEGG orthologs, so not all of it need apply to this organism.

Genes:
  ssb (H3Z74_20295): single-stranded DNA-binding protein [K03111]
  recO (H3Z74_14825): DNA repair protein RecO [K03584]
  recR (H3Z74_08780): recombination protein RecR [K06187]
  polA (H3Z74_20980): DNA polymerase I [K02335; EC 2.7.7.7]
  ruvA (H3Z74_22805): Holliday junction branch migration protein RuvA [K03550]
  ruvB (H3Z74_22825): Holliday junction branch migration DNA helicase RuvB [K03551; EC 5.6.2.4]
  ruvC (H3Z74_22800): crossover junction endodeoxyribonuclease RuvC [K01159; EC 3.1.21.10]
  recG (H3Z74_08125): ATP-dependent DNA helicase RecG [K03655; EC 5.6.2.4]
  dnaE (H3Z74_08675): DNA polymerase III subunit alpha [K02337; EC 2.7.7.7]
  H3Z74_22395: DNA polymerase III subunit beta [K02338; EC 2.7.7.7]
  H3Z74_07365: DNA polymerase III subunit gamma/tau [K02343; EC 2.7.7.7]
  H3Z74_20740: DNA polymerase III subunit delta [K02340; EC 2.7.7.7]
  H3Z74_09140: DNA polymerase III subunit delta' [K02341; EC 2.7.7.7]
  dnaQ (H3Z74_20650): DNA polymerase III subunit epsilon [K02342; EC 2.7.7.7]
  H3Z74_08935: DNA polymerase III subunit chi [K02339; EC 2.7.7.7]
  H3Z74_13520: primosomal protein N' [K04066; EC 5.6.2.4]

The pathway described above: Homologous recombination - Sphingomonas alpina
KEGG pathway spap03440
Class: Genetic Information Processing > Replication and repair
